Organism: Calamus simplicifolius
Source: MapMan bin assignment (PLAZA 5.0)

Scaffold component (2):
CALSI_Maker00050975, CALSI_Maker00049293

Substrate adaptor activities (36):
CALSI_Maker00041579, CALSI_Maker00048961, CALSI_Maker00034982, CALSI_Maker00017043, CALSI_Maker00017110, CALSI_Maker00039378, CALSI_Maker00010714, CALSI_Maker00015996, CALSI_Maker00000542, CALSI_Maker00008946, CALSI_Maker00040311, CALSI_Maker00020059, CALSI_Maker00047090, CALSI_Maker00013500, CALSI_Maker00001558, CALSI_Maker00008761, CALSI_Maker00043095, CALSI_Maker00030811, CALSI_Maker00025904, CALSI_Maker00036530, CALSI_Maker00018395, CALSI_Maker00027045, CALSI_Maker00015760, CALSI_Maker00036769, CALSI_Maker00017321,
CALSI_Maker00041933, CALSI_Maker00003476, CALSI_Maker00000085, CALSI_Maker00037387, CALSI_Maker00014019, CALSI_Maker00047901, CALSI_Maker00037157, CALSI_Maker00028387, CALSI_Maker00009436, CALSI_Maker00025200, CALSI_Maker00021226

MapMan bin: Protein homeostasis > ubiquitin-proteasome system > ubiquitin-fold protein conjugation > Cullin-based ubiquitylation complexes > CUL3-BTB E3 ubiquitin ligase complexes
Identifier: 19.2.2.8.2
Parent bin: Protein homeostasis > ubiquitin-proteasome system > ubiquitin-fold protein conjugation > Cullin-based ubiquitylation complexes
Child terms with annotated genes: Protein homeostasis > ubiquitin-proteasome system > ubiquitin-fold protein conjugation > Cullin-based ubiquitylation complexes > CUL3-BTB E3 ubiquitin ligase complexes > scaffold component CUL3 (2); Protein homeostasis > ubiquitin-proteasome system > ubiquitin-fold protein conjugation > Cullin-based ubiquitylation complexes > CUL3-BTB E3 ubiquitin ligase complexes > BTB/POZ substrate adaptor activities (36)
